# Acarbose and validamycin biosynthesis - Nostoc sp. CENA543
KEGG pathway noe00525
Organism: Nostoc sp. CENA543 (Prokaryotes > Bacteria > Cyanobacteriota > Nostoc)
Projected from a reference pathway through KEGG orthologs, so not all of it need apply to this organism.
Class: Metabolism > Biosynthesis of other secondary metabolites

Reactions
- D-Glucose 1-phosphate => dTDP-glucose. dTTP + D-Glucose 1-phosphate <=> Diphosphate + dTDP-glucose (R02328, EC 2.7.7.24). Catalysed by glucose-1-phosphate thymidylyltransferase: rfbA (CLI64_19945).
- dTDP-glucose => dTDP-4-oxo-6-deoxy-D-glucose. dTDP-glucose <=> dTDP-4-oxo-6-deoxy-D-glucose + H2O (R06513, EC 4.2.1.46). Catalysed by dTDP-glucose 4,6-dehydratase: rfbB (CLI64_19940).

Compounds on the reference map, across all species
D-Glucose 1-phosphate; dTDP-glucose; dTDP-4-amino-4,6-dideoxy-D-glucose; Acarbose; dTDP-4-oxo-6-deoxy-D-glucose; Validamycin A; 2-epi-5-epi-Valiolone; 2-epi-5-epi-Valiolone 7-phosphate; 5-epi-Valiolone 7-phosphate; 5-epi-Valiolone; 2-Keto-5-epi-valiolone; Valienone; Valienone 7-phosphate; Salbostatin; Cetoniacytone A; Validoxylamine A; alpha-D-Sedoheptulopyranose 7-phosphate; Acarbose 7IV-phosphate; 5-epi-Valiolol 7-phosphate; 1-epi-Valienol 7-phosphate; 1,7-Diphospho-1-epi-valienol; NDP-1-epi-valienol 7-phosphate; dTDP-acarviose-7-phosphate; 1-epi-Valienol 1-phosphate; NDP-1-epi-valienol; Salbostatin 6'-phosphate; Validamine 7-phosphate; Validone 7-phosphate; Validoxylamine A 7'-phosphate; 2-Amino-5-epi-valiolone; 2-Aminovalienone; Cetoniacytone B; Validamycin B; Valienol 1-phosphate; GDP-valienol; Valienol 7-phosphate

Related pathways
- Pentose phosphate pathway; Amino sugar and nucleotide sugar metabolism
